One subsystem of Streptomyces lividans TK24 (jmcamza/biotech-strains-gems), a genome-scale metabolic model of Streptomyces lividans TK24: 173 reactions and 95 genes (part 2 of 2).
The model file names no subsystems; reactions are grouped by the subsystem or pathway that their identifiers have in BiGG, VMH, KEGG or MetaCyc, so a group may be only a fragment of its pathway.

reaction | equation | compartment | EC | gene rule | PMID
Lactose transport via proton aniport (periplasm) | Lactose [cytosol] + H+ [periplasm] => H+ [cytosol] + Lactose [periplasm] | several | - | WP_003978787.1 | -
L-cysteate transport via ABC system (periplasm) | ATP [cytosol] + H2O [cytosol] + L-Cysteate [periplasm] => ADP [cytosol] + H+ [cytosol] + Phosphate [cytosol] + L-Cysteate [cytosol] | several | - | WP_003972824.1 and WP_003972825.1 and WP_003972826.1 | -
L-leucine transport via ABC system (periplasm) | ATP [cytosol] + H2O [cytosol] + L-Leucine [periplasm] => ADP [cytosol] + H+ [cytosol] + L-Leucine [cytosol] + Phosphate [cytosol] | several | - | (WP_003976806.1 and WP_003976808.1 and WP_003978155.1 and WP_016327978.1) or (WP_003971960.1 and WP_003976805.1 and WP_003976806.1 and WP_016327979.1 and WP_078653428.1) or (WP_003976806.1 and WP_003976808.1 and WP_011028092.1 and WP_016327978.1 and WP_037666735.1) | -
L-lactate reversible transport via proton symport (periplasm) | H+ [periplasm] + L-Lactate [periplasm] <=> H+ [cytosol] + L-Lactate [cytosol] | several | - | WP_016326388.1 | -
Maltohexaose transport via ABC system (periplasm) | ATP [cytosol] + H2O [cytosol] + Maltohexaose [periplasm] => ADP [cytosol] + H+ [cytosol] + Maltohexaose [cytosol] + Phosphate [cytosol] | several | - | - | -
Methanol reversible transport via diffusion (periplasm) | Methanol [periplasm] <=> Methanol [cytosol] | several | - | none (spontaneous) | -
Methanesulfonate transport via ABC system (periplasm) | ATP [cytosol] + H2O [cytosol] + Methanesulfonate [periplasm] => ADP [cytosol] + H+ [cytosol] + Methanesulfonate [cytosol] + Phosphate [cytosol] | several | - | WP_003972824.1 and WP_003972825.1 and WP_003972826.1 | -
NMN permease (periplasm) | NMN [periplasm] => NMN [cytosol] | several | - | WP_003977383.1 | -
Oxalate:Formate antiporter (periplasm) | Formate [cytosol] + Oxalate [periplasm] <=> Oxalate [cytosol] + Formate [periplasm] | several | - | WP_003972416.1 | -
Phosphatidate transport via ABC system (n-C12:0, periplasm) | ATP [cytosol] + H2O [cytosol] + 1,2-didodecanoyl-sn-glycerol 3-phosphate [cytosol] => ADP [cytosol] + H+ [cytosol] + Phosphate [cytosol] + 1,2-didodecanoyl-sn-glycerol 3-phosphate [periplasm] | several | - | WP_003976340.1 | -
Phosphatidate transport via ABC system (n-C14:0, periplasm) | ATP [cytosol] + H2O [cytosol] + 1,2-ditetradecanoyl-sn-glycerol 3-phosphate [cytosol] => ADP [cytosol] + H+ [cytosol] + Phosphate [cytosol] + 1,2-ditetradecanoyl-sn-glycerol 3-phosphate [periplasm] | several | - | WP_003976340.1 | -
Phosphatidate transport via ABC system (n-C14:1, periplasm) | ATP [cytosol] + H2O [cytosol] + 1,2-ditetradec-7-enoyl-sn-glycerol 3-phosphate [cytosol] => ADP [cytosol] + H+ [cytosol] + Phosphate [cytosol] + 1,2-ditetradec-7-enoyl-sn-glycerol 3-phosphate [periplasm] | several | - | WP_003976340.1 | -
Phosphatidate transport via ABC system (n-C16:0, periplasm) | ATP [cytosol] + H2O [cytosol] + 1,2-dihexadecanoyl-sn-glycerol 3-phosphate [cytosol] => ADP [cytosol] + H+ [cytosol] + Phosphate [cytosol] + 1,2-dihexadecanoyl-sn-glycerol 3-phosphate [periplasm] | several | - | WP_003976340.1 | -
Phosphatidate transport via ABC system (n-C16:1, periplasm) | ATP [cytosol] + H2O [cytosol] + 1,2-dihexadec-9-enoyl-sn-glycerol 3-phosphate [cytosol] => ADP [cytosol] + H+ [cytosol] + Phosphate [cytosol] + 1,2-dihexadec-9-enoyl-sn-glycerol 3-phosphate [periplasm] | several | - | WP_003976340.1 | -
Phosphatidate transport via ABC system (n-C18:0, periplasm) | ATP [cytosol] + H2O [cytosol] + 1,2-dioctadecanoyl-sn-glycerol 3-phosphate [cytosol] => ADP [cytosol] + H+ [cytosol] + Phosphate [cytosol] + 1,2-dioctadecanoyl-sn-glycerol 3-phosphate [periplasm] | several | - | WP_003976340.1 | -
Phosphatidate transport via ABC system (n-C18:1, periplasm) | ATP [cytosol] + H2O [cytosol] + 1,2-dioctadec-11-enoyl-sn-glycerol 3-phosphate [cytosol] => ADP [cytosol] + H+ [cytosol] + Phosphate [cytosol] + 1,2-dioctadec-11-enoyl-sn-glycerol 3-phosphate [periplasm] | several | - | WP_003976340.1 | -
Phenylacetic acid transport via sodium symport MSF | Sodium [periplasm] + Phenylacetic acid [periplasm] <=> Sodium [cytosol] + Phenylacetic acid [cytosol] | several | - | WP_003973194.1 | -
Phosphatidylethanolamine transport via ABC system (n-C12:0, periplasm) | ATP [cytosol] + H2O [cytosol] + Phosphatidylethanolamine (didodecanoyl, n-C12:0) [cytosol] => ADP [cytosol] + H+ [cytosol] + Phosphate [cytosol] + Phosphatidylethanolamine (didodecanoyl, n-C12:0) [periplasm] | several | - | WP_003973548.1 or WP_003976340.1 | -
Phosphatidylethanolamine transport via ABC system (n-C14:0, periplasm) | ATP [cytosol] + H2O [cytosol] + Phosphatidylethanolamine (ditetradecanoyl, n-C14:0) [cytosol] => ADP [cytosol] + H+ [cytosol] + Phosphate [cytosol] + Phosphatidylethanolamine (ditetradecanoyl, n-C14:0) [periplasm] | several | - | WP_003976340.1 | -
Phosphatidylethanolamine transport via ABC system (n-C14:1, periplasm) | ATP [cytosol] + H2O [cytosol] + Phosphatidylethanolamine (ditetradec-7-enoyl, n-C14:1) [cytosol] => ADP [cytosol] + H+ [cytosol] + Phosphate [cytosol] + Phosphatidylethanolamine (ditetradec-7-enoyl, n-C14:1) [periplasm] | several | - | WP_003976340.1 | -
Phosphatidylethanolamine transport via ABC system (n-C16:0, periplasm) | ATP [cytosol] + H2O [cytosol] + Phosphatidylethanolamine (dihexadecanoyl, n-C16:0) [cytosol] => ADP [cytosol] + H+ [cytosol] + Phosphate [cytosol] + Phosphatidylethanolamine (dihexadecanoyl, n-C16:0) [periplasm] | several | - | WP_003973548.1 or WP_003976340.1 | -
Phosphatidylethanolamine transport via ABC system (n-C16:1, periplasm) | ATP [cytosol] + H2O [cytosol] + Phosphatidylethanolamine (dihexadec-9enoyl, n-C16:1) [cytosol] => ADP [cytosol] + H+ [cytosol] + Phosphate [cytosol] + Phosphatidylethanolamine (dihexadec-9enoyl, n-C16:1) [periplasm] | several | - | WP_003973548.1 or WP_003976340.1 | -
Phosphatidylethanolamine transport via ABC system (n-C18:0, periplasm) | ATP [cytosol] + H2O [cytosol] + Phosphatidylethanolamine (dioctadecanoyl, n-C18:0) [cytosol] => ADP [cytosol] + H+ [cytosol] + Phosphate [cytosol] + Phosphatidylethanolamine (dioctadecanoyl, n-C18:0) [periplasm] | several | - | WP_003973548.1 or WP_003976340.1 | -
Phosphatidylethanolamine transport via ABC system (n-C18:1, periplasm) | ATP [cytosol] + H2O [cytosol] + Phosphatidylethanolamine (dioctadec-11-enoyl, n-C18:1) [cytosol] => ADP [cytosol] + H+ [cytosol] + Phosphate [cytosol] + Phosphatidylethanolamine (dioctadec-11-enoyl, n-C18:1) [periplasm] | several | - | WP_003973548.1 or WP_003976340.1 | -
Phosphatidylglycerol transport via ABC system (n-C12:0, periplasm) | ATP [cytosol] + H2O [cytosol] + Phosphatidylglycerol (didodecanoyl, n-C12:0) [cytosol] => ADP [cytosol] + H+ [cytosol] + Phosphate [cytosol] + Phosphatidylglycerol (didodecanoyl, n-C12:0) [periplasm] | several | - | WP_003976340.1 | -
Phosphatidylglycerol transport via ABC system (n-C14:0, periplasm) | ATP [cytosol] + H2O [cytosol] + Phosphatidylglycerol (ditetradecanoyl, n-C14:0) [cytosol] => ADP [cytosol] + H+ [cytosol] + Phosphate [cytosol] + Phosphatidylglycerol (ditetradecanoyl, n-C14:0) [periplasm] | several | - | WP_003976340.1 | -
Phosphatidylglycerol transport via ABC system (n-C14:1, periplasm) | ATP [cytosol] + H2O [cytosol] + Phosphatidylglycerol (ditetradec-7-enoyl, n-C14:1) [cytosol] => ADP [cytosol] + H+ [cytosol] + Phosphate [cytosol] + Phosphatidylglycerol (ditetradec-7-enoyl, n-C14:1) [periplasm] | several | - | WP_003976340.1 | -
Phosphatidylglycerol transport via ABC system (n-C16:0, periplasm) | ATP [cytosol] + H2O [cytosol] + Phosphatidylglycerol (dihexadecanoyl, n-C16:0) [cytosol] => ADP [cytosol] + H+ [cytosol] + Phosphate [cytosol] + Phosphatidylglycerol (dihexadecanoyl, n-C16:0) [periplasm] | several | - | WP_003976340.1 | -
Phosphatidylglycerol transport via ABC system (n-C16:1, periplasm) | ATP [cytosol] + H2O [cytosol] + Phosphatidylglycerol (dihexadec-9-enoyl, n-C16:1) [cytosol] => ADP [cytosol] + H+ [cytosol] + Phosphate [cytosol] + Phosphatidylglycerol (dihexadec-9-enoyl, n-C16:1) [periplasm] | several | - | WP_003976340.1 | -
Phosphatidylglycerol transport via ABC system (n-C18:0, periplasm) | ATP [cytosol] + H2O [cytosol] + Phosphatidylglycerol (dioctadecanoyl, n-C18:0) [cytosol] => ADP [cytosol] + H+ [cytosol] + Phosphate [cytosol] + Phosphatidylglycerol (dioctadecanoyl, n-C18:0) [periplasm] | several | - | WP_003976340.1 | -
Phosphatidylglycerol transport via ABC system (n-C18:1, periplasm) | ATP [cytosol] + H2O [cytosol] + Phosphatidylglycerol (dioctadec-11-enoyl, n-C18:1) [cytosol] => ADP [cytosol] + H+ [cytosol] + Phosphate [cytosol] + Phosphatidylglycerol (dioctadec-11-enoyl, n-C18:1) [periplasm] | several | - | WP_003976340.1 | -
Phosphatidylglycerophosphate transport via ABC system (n-C12:0, periplasm) | ATP [cytosol] + H2O [cytosol] + Phosphatidylglycerophosphate (didodecanoyl, n-C12:0) [cytosol] => ADP [cytosol] + H+ [cytosol] + Phosphate [cytosol] + Phosphatidylglycerophosphate (didodecanoyl, n-C12:0) [periplasm] | several | - | WP_003973548.1 or WP_003976340.1 | -
Phosphatidylglycerophosphate transport via ABC system (n-C14:0, periplasm) | ATP [cytosol] + H2O [cytosol] + Phosphatidylglycerophosphate (ditetradecanoyl, n-C14:0) [cytosol] => ADP [cytosol] + H+ [cytosol] + Phosphate [cytosol] + Phosphatidylglycerophosphate (ditetradecanoyl, n-C14:0) [periplasm] | several | - | WP_003976340.1 | -
Phosphatidylglycerophosphate transport via ABC system (n-C14:1, periplasm) | ATP [cytosol] + H2O [cytosol] + Phosphatidylglycerophosphate (ditetradec-7-enoyl, n-C14:1) [cytosol] => ADP [cytosol] + H+ [cytosol] + Phosphate [cytosol] + Phosphatidylglycerophosphate (ditetradec-7-enoyl, n-C14:1) [periplasm] | several | - | WP_003976340.1 | -
Phosphatidylglycerophosphate transport via ABC system (n-C16:0, periplasm) | ATP [cytosol] + H2O [cytosol] + Phosphatidylglycerophosphate (dihexadecanoyl, n-C16:0) [cytosol] => ADP [cytosol] + H+ [cytosol] + Phosphate [cytosol] + Phosphatidylglycerophosphate (dihexadecanoyl, n-C16:0) [periplasm] | several | - | WP_003973548.1 or WP_003976340.1 | -
Phosphatidylglycerophosphate transport via ABC system (n-C16:1, periplasm) | ATP [cytosol] + H2O [cytosol] + Phosphatidylglycerophosphate (dihexadec-9-enoyl, n-C16:1) [cytosol] => ADP [cytosol] + H+ [cytosol] + Phosphate [cytosol] + Phosphatidylglycerophosphate (dihexadec-9-enoyl, n-C16:1) [periplasm] | several | - | WP_003973548.1 or WP_003976340.1 | -
Phosphatidylglycerophosphate transport via ABC system (n-C18:0, periplasm) | ATP [cytosol] + H2O [cytosol] + Phosphatidylglycerophosphate (dioctadecanoyl, n-C18:0) [cytosol] => ADP [cytosol] + H+ [cytosol] + Phosphate [cytosol] + Phosphatidylglycerophosphate (dioctadecanoyl, n-C18:0) [periplasm] | several | - | WP_003973548.1 or WP_003976340.1 | -
Phosphatidylglycerophosphate transport via ABC system (n-C18:1, periplasm) | ATP [cytosol] + H2O [cytosol] + Phosphatidylglycerophosphate (dioctadec-11-enoyl, n-C18:1) [cytosol] => ADP [cytosol] + H+ [cytosol] + Phosphate [cytosol] + Phosphatidylglycerophosphate (dioctadec-11-enoyl, n-C18:1) [periplasm] | several | - | WP_003973548.1 or WP_003976340.1 | -
Inorganic diphosphatase (one proton translocation) (periplasm) | H2O [cytosol] + Diphosphate [cytosol] => 2 Phosphate [cytosol] + H+ [periplasm] | several | 3.6.1.1 | WP_003975388.1 | -
H+/Propionate symporter (periplasm) | H+ [periplasm] + Propionate (n-C3:0) [periplasm] => H+ [cytosol] + Propionate (n-C3:0) [cytosol] | several | - | WP_003977613.1 | -
Na+/Propionate symporter (periplasm) | Sodium [periplasm] + Propionate (n-C3:0) [periplasm] => Sodium [cytosol] + Propionate (n-C3:0) [cytosol] | several | - | WP_003977613.1 | -
L-Prolinylglycine (Pro-Gly) transport via ABC system (periplasm) | ATP [cytosol] + H2O [cytosol] + L-Prolinylglycine [periplasm] => ADP [cytosol] + H+ [cytosol] + Phosphate [cytosol] + L-Prolinylglycine [cytosol] | several | - | WP_003971579.1 and WP_003973310.1 and WP_003973311.1 and WP_003973856.1 and WP_011030066.1 | -
L-proline reversible transport via proton symport (periplasm) | H+ [periplasm] + L-Proline [periplasm] <=> H+ [cytosol] + L-Proline [cytosol] | several | - | WP_003976468.1 | -
Putrescine transport via ABC system (periplasm) | ATP [cytosol] + H2O [cytosol] + Putrescine [periplasm] => ADP [cytosol] + H+ [cytosol] + Phosphate [cytosol] + Putrescine [cytosol] | several | 3.6.3.31 | WP_003973097.1 or (WP_003973355.1 and WP_003973357.1 and WP_003973358.1 and WP_011030376.1) or (WP_003973355.1 and WP_003973357.1 and WP_011030376.1 and WP_016327374.1) | -
Putrescine transport in via proton symport | H+ [periplasm] + Putrescine [periplasm] => H+ [cytosol] + Putrescine [cytosol] | several | - | WP_003973921.1 | -
P XYLtpp | P-methyltoluene [periplasm] <=> P-methyltoluene [cytosol] | several | - | - | -
Pyruvate transport via sodium symport | Sodium [periplasm] + Pyruvate [periplasm] => Sodium [cytosol] + Pyruvate [cytosol] | several | - | WP_003977613.1 | -
D-ribose transport via ABC system (periplasm) | ATP [cytosol] + H2O [cytosol] + D-Ribose [periplasm] => ADP [cytosol] + H+ [cytosol] + Phosphate [cytosol] + D-Ribose [cytosol] | several | 3.6.3.17 | WP_003972412.1 | -
Salmochelin S4 transport via ABC system periplasm | ATP [cytosol] + H2O [cytosol] + Salmochelin-S4 [cytosol] => ADP [cytosol] + H+ [cytosol] + Phosphate [cytosol] + Salmochelin-S4 [periplasm] | several | - | WP_003976037.1 | -
Salicin transport via PEPPyr  periplasm | Phosphoenolpyruvate [cytosol] + Salicin [periplasm] => Pyruvate [cytosol] + Salicin 6-phosphate [cytosol] | several | - | - | -
Shikimate transport in via proton symport (periplasm) | H+ [periplasm] + Shikimate [periplasm] => H+ [cytosol] + Shikimate [cytosol] | several | - | WP_003977818.1 | -
D Tartrate facilitated transport periplasm | D-tartrate [periplasm] <=> D-tartrate [cytosol] | several | - | - | -
Taurine transport via ABC system (periplasm) | ATP [cytosol] + H2O [cytosol] + Taurine [periplasm] => ADP [cytosol] + H+ [cytosol] + Phosphate [cytosol] + Taurine [cytosol] | several | 3.6.3.36 | WP_003972824.1 and WP_003972825.1 and WP_003972826.1 | -
UHBZ1t LPAREN pp RPAREN | H+ [periplasm] + 4-Hydroxybenzoate [periplasm] <=> 4-Hydroxybenzoate [cytosol] + H+ [cytosol] | several | - | WP_003974568.1 | -
Uracil transport in via proton symport (periplasm) | H+ [periplasm] + Uracil [periplasm] => H+ [cytosol] + Uracil [cytosol] | several | - | WP_003977375.1 | -
Urea transport via facilitate diffusion (periplasm) | Urea [periplasm] <=> Urea [cytosol] | several | - | WP_003974906.1 | -
L-valine transport via ABC system (periplasm) | ATP [cytosol] + H2O [cytosol] + L-Valine [periplasm] => ADP [cytosol] + H+ [cytosol] + Phosphate [cytosol] + L-Valine [cytosol] | several | - | (WP_003971960.1 and WP_003976805.1 and WP_003976806.1 and WP_016327979.1 and WP_078653428.1) or (WP_003976806.1 and WP_003976808.1 and WP_011028092.1 and WP_016327978.1 and WP_037666735.1) | -
Vanillateproton symport transport | H+ [periplasm] + Vanillate [periplasm] <=> H+ [cytosol] + Vanillate [cytosol] | several | - | WP_016327326.1 | -
Vanillinproton symport transport | H+ [periplasm] + Vanillin [periplasm] <=> H+ [cytosol] + Vanillin [cytosol] | several | - | WP_016327326.1 | -
D-xylose transport via ABC system (periplasm) | ATP [cytosol] + H2O [cytosol] + D-Xylose [periplasm] => ADP [cytosol] + H+ [cytosol] + Phosphate [cytosol] + D-Xylose [cytosol] | several | - | WP_003976400.1 and WP_003976401.1 and WP_003976402.1 | -
D-xylose transport in via proton symport (periplasm) | H+ [periplasm] + D-Xylose [periplasm] => H+ [cytosol] + D-Xylose [cytosol] | several | - | WP_003975920.1 | -
L-arginine transport via ABC system (periplasm) | ATP [cytosol] + H2O [cytosol] + L-Arginine [periplasm] => ADP [cytosol] + L-Arginine [cytosol] + H+ [cytosol] + Phosphate [cytosol] | several | 3.6.3.21 | WP_003973711.1 and WP_003973712.1 | -
Arginine/agmatine antiport (periplasm) | Agmatine [cytosol] + L-Arginine [periplasm] <=> L-Arginine [cytosol] + Agmatine [periplasm] | several | - | WP_003972451.1 | -
L-arginine transport out via proton antiport (cytoplasm to periplasm) | L-Arginine [cytosol] + H+ [periplasm] => H+ [cytosol] + L-Arginine [periplasm] | several | - | WP_003971833.1 | -
Arsenate reversible transport via symport (periplasm) | H+ [periplasm] + Arsenate [periplasm] <=> Arsenate [cytosol] + H+ [cytosol] | several | - | WP_003974831.1 | -
Arsenate transporter via sodium antiport (periplasm) | Arsenate [cytosol] + Sodium [periplasm] => Sodium [cytosol] + Arsenate [periplasm] | several | - | WP_016326611.1 | -
L-cysteine uptake via ABC system (periplasm) | ATP [cytosol] + H2O [cytosol] + L-Cysteine [periplasm] => ADP [cytosol] + L-Cysteine [cytosol] + H+ [cytosol] + Phosphate [cytosol] | several | 3.6.3.21 | WP_003973711.1 and WP_003973712.1 and WP_003975972.1 | -
L-cysteine export via facilitated transport | L-Cysteine [cytosol] => L-Cysteine [periplasm] | several | - | WP_003976044.1 | -
Glutathione export via ABC system (cytoplasm to periplasm) | ATP [cytosol] + Reduced glutathione [cytosol] + H2O [cytosol] => ADP [cytosol] + H+ [cytosol] + Phosphate [cytosol] + Reduced glutathione [periplasm] | several | - | WP_003973550.1 | -
Reduced glutathione via ABC system (periplasm) | ATP [cytosol] + H2O [cytosol] + Reduced glutathione [periplasm] => ADP [cytosol] + Reduced glutathione [cytosol] + H+ [cytosol] + Phosphate [cytosol] | several | - | (WP_003971580.1 and WP_003972809.1 and WP_003973521.1 and WP_003973522.1) or (WP_003971580.1 and WP_003972809.1 and WP_003973522.1 and WP_011031748.1) or (WP_003971580.1 and WP_003972809.1 and WP_003973522.1 and WP_016328178.1) | -
L-lysine transport via ABC system (periplasm) | ATP [cytosol] + H2O [cytosol] + L-Lysine [periplasm] => ADP [cytosol] + H+ [cytosol] + L-Lysine [cytosol] + Phosphate [cytosol] | several | 3.6.3.21 | WP_003973711.1 and WP_003973712.1 | -
L-lysine transport out via proton antiport (cytoplasm to periplasm) | L-Lysine [cytosol] + H+ [periplasm] => H+ [cytosol] + L-Lysine [periplasm] | several | - | WP_003971833.1 | -
Melibiose transport in via symport (periplasm) | H+ [periplasm] + Melibiose [periplasm] => H+ [cytosol] + Melibiose [cytosol] | several | - | - | -
Melibiose transport in via antiport (periplasm) | Melibiose [cytosol] + H+ [periplasm] => H+ [cytosol] + Melibiose [periplasm] | several | - | WP_003978787.1 | -
Spermidine transport via ABC system (periplasm) | ATP [cytosol] + H2O [cytosol] + Spermidine [periplasm] => ADP [cytosol] + H+ [cytosol] + Phosphate [cytosol] + Spermidine [cytosol] | several | 3.6.3.31 | (WP_003973355.1 and WP_003973357.1 and WP_003973358.1 and WP_011030376.1) or (WP_003973355.1 and WP_003973357.1 and WP_011030376.1 and WP_016327374.1) | -
Spermidine transport out via proton antiport (periplasm) | Spermidine [cytosol] + H+ [periplasm] => H+ [cytosol] + Spermidine [periplasm] | several | - | WP_003976901.1 or (WP_003973762.1 and WP_003976901.1) | -
L-threonine transport via ABC system (periplasm) | ATP [cytosol] + H2O [cytosol] + L-Threonine [periplasm] => ADP [cytosol] + H+ [cytosol] + Phosphate [cytosol] + L-Threonine [cytosol] | several | - | WP_003976806.1 and WP_003976808.1 and WP_011028092.1 and WP_016327978.1 and WP_037666735.1 | -
L-threonine efflux transport via proton antiport (periplasm) | L-Threonine [cytosol] + H+ [periplasm] => H+ [cytosol] + L-Threonine [periplasm] | several | - | WP_011029614.1 | -

Subsystem: Transport, Inner Membrane